Isoleucine, leucine, valine biosynthesis in Legionella pneumophila sub pneumophila Philadelphia 1

Genome GCF_000008485.1 (Gammaproteobacteria); 5 of 11 orthologous groups present.

- IlvB, Acetolactate synthase large subunit (COG0028; EC 2.2.1.6): LPG_RS01170 (WP_010945994.1, 530 aa)
- IlvD, Dihydroxyacid dehydratase (COG0129; EC 4.2.1.9): LPG_RS02095 (WP_010946167.1, 612 aa)
- LeuA, Isopropylmalate synthase (COG0119; EC 2.3.3.13): LPG_RS09180 (WP_010947556.1, 302 aa), LPG_RS13535 (WP_010948381.1, 295 aa)
- IlvE, Branched-chain amino acid aminotransferase (COG0115; EC 2.6.1.42): LPG_RS02940 (WP_010946332.1, 271 aa), LPG_RS07560 (WP_010947239.1, 278 aa)
- AspB, Alanine aminotransferase (COG0436; EC 2.6.1.2): LPG_RS00365 (WP_010945831.1, 392 aa), LPG_RS07310 (WP_010947188.1, 397 aa), LPG_RS12785 (WP_010948234.1, 388 aa)
Not found in this genome: IlvA (COG1171), IlvH (COG0440), IlvC (COG0059), LeuC (COG0065), LeuD (COG0066), TyrB (COG1448)
